LPS core biosynthesis in Halomonas urumqiensis

Class: Bacterial outer membrane biogenesis. Proteins placed by automatic annotation (unreviewed entries).

Member: D-glycero-beta-D-manno-heptose-7-phosphate kinase (EC 2.7.1.167); D-glycero-beta-D-manno-heptose 1-phosphate adenylyltransferase (EC 2.7.7.70). Genes: hldE (C1H70_06995, A0A2N7UK35)
  D-glycero-beta-D-manno-heptose 7-phosphate + ATP = D-glycero-beta-D-manno-heptose 1,7-bisphosphate + ADP + H(+) [RHEA:27473]
  D-glycero-beta-D-manno-heptose 1-phosphate + ATP + H(+) = ADP-D-glycero-beta-D-manno-heptose + diphosphate [RHEA:27465]
Member: lipid IVA 3-deoxy-D-manno-octulosonic acid transferase (EC 2.4.99.12). Genes: C1H70_07000 (A0A2N7UK79)
  lipid IVA (E. coli) + CMP-3-deoxy-beta-D-manno-octulosonate = alpha-Kdo-(2->6)-lipid IVA (E. coli) + CMP + H(+) [RHEA:28066]
Member: 3-deoxy-D-manno-octulosonic acid kinase (EC 2.7.1.166). Genes: kdkA (C1H70_06985, A0A2N7UK46)
  an alpha-Kdo-(2->6)-lipid IVA + ATP = a 4-O-phospho-alpha-Kdo-(2->6)-lipid IVA + ADP + H(+) [RHEA:74271]
